Organism: Nocardia yunnanensis. Proteins placed by automatic annotation (unreviewed entries).

Sub-pathway: (S)-tetrahydrodipicolinate from L-aspartate
Step 1 of 4: aspartate kinase (EC 2.7.2.4). Genes: D7D52_03480 (A0A386Z5N3), D7D52_26475 (A0A386ZJH1)
  L-aspartate + ATP = 4-phospho-L-aspartate + ADP [RHEA:23776]
Step 2 of 4: aspartate-semialdehyde dehydrogenase (EC 1.2.1.11). Genes: asd (D7D52_03485, A0A386Z749)
  L-aspartate 4-semialdehyde + phosphate + NADP(+) = 4-phospho-L-aspartate + NADPH + H(+) [RHEA:24284]
Step 3 of 4: 4-hydroxy-tetrahydrodipicolinate synthase (EC 4.3.3.7). Genes: dapA (D7D52_13815, A0A386ZAR2), dapA (D7D52_25730, A0A386ZGD2)
  L-aspartate 4-semialdehyde + pyruvate = (2S,4S)-4-hydroxy-2,3,4,5-tetrahydrodipicolinate + H2O + H(+) [RHEA:34171]
Step 4 of 4: 4-hydroxy-tetrahydrodipicolinate reductase (EC 1.17.1.8). Genes: dapB (D7D52_29480, A0A386ZIS0)
  (S)-2,3,4,5-tetrahydrodipicolinate + NADP(+) + H2O = (2S,4S)-4-hydroxy-2,3,4,5-tetrahydrodipicolinate + NADPH + H(+) [RHEA:35331]
  (S)-2,3,4,5-tetrahydrodipicolinate + NAD(+) + H2O = (2S,4S)-4-hydroxy-2,3,4,5-tetrahydrodipicolinate + NADH + H(+) [RHEA:35323]

Sub-pathway: LL-2,6-diaminopimelate from (S)-tetrahydrodipicolinate (succinylase route)
Step 1 of 3: 2,3,4,5-tetrahydropyridine-2,6-dicarboxylate N-succinyltransferase (EC 2.3.1.117). Genes: dapD (D7D52_01340, A0A386Z4N0)
  (S)-2,3,4,5-tetrahydrodipicolinate + succinyl-CoA + H2O = (S)-2-succinylamino-6-oxoheptanedioate + CoA [RHEA:17325]

Sub-pathway: DL-2,6-diaminopimelate from LL-2,6-diaminopimelate
Step 1 of 1: diaminopimelate epimerase (EC 5.1.1.7). Genes: dapF (D7D52_14515, A0A386ZPD0)
  (2S,6S)-2,6-diaminopimelate = meso-2,6-diaminopimelate [RHEA:15393]

Sub-pathway: L-lysine from DL-2,6-diaminopimelate
Step 1 of 1: diaminopimelate decarboxylase (EC 4.1.1.20). Genes: lysA (D7D52_15050, A0A386ZCB9), lysA (D7D52_30610, A0A386ZLE5)
  meso-2,6-diaminopimelate + H(+) = L-lysine + CO2 [RHEA:15101]

Pathway: L-lysine biosynthesis via DAP pathway (amino-acid biosynthesis) in Nocardia yunnanensis.
